Carbohydrate metabolism > starch metabolism > degradation > hydrolysis and phosphorolysis > plastidial alpha-glucan phosphorylase
Chenopodium quinoa, MapMan bin assignment (PLAZA 5.0)

Identifier: 3.2.3.3.4
Parent bin: Carbohydrate metabolism > starch metabolism > degradation > hydrolysis and phosphorolysis

Genes assigned to this bin (3):
- LOC110686141 (alpha-1,4 glucan phosphorylase L-2 isozyme, chloroplastic/amyloplastic-like)
- LOC110735084 (alpha-1,4 glucan phosphorylase L isozyme, chloroplastic/amyloplastic-like)
- AUR62042432
